AGORA2 Prevotella denticola CRIS 18C A: Vitamin B6 metabolism
Organism: Prevotella denticola CRIS 18C A
10 reactions and 12 genes.
Reactions are grouped by the subsystem they have in other AGORA2 strains.

- D-Erythrose 4-phosphate + H2O + NAD+ <=> 4-Phospho-D-erythronate + 2 H+ + NADH in the cytoplasm. Erythrose 4-phosphate dehydrogenase (EC 1.2.1.72), encoded by 944557.3.2225.peg.
- 4-Phospho-D-erythronate + NAD+ <=> H+ + NADH + 2-Oxo-3-hydroxy-4-phosphobutanoate in the cytoplasm. Erythronate 4-phosphate (4per) dehydrogenase (EC 1.1.1.290), encoded by 944557.3.1266_4.peg or 944557.3.2312_4.peg.
- L-glutamate + 2-Oxo-3-hydroxy-4-phosphobutanoate <=> 2-Oxoglutarate + O-Phospho-4-hydroxy-L-threonine in the cytoplasm. O-Phospho-4-hydroxy-L-threonine:2-oxoglutarate aminotransferase (EC 2.6.1.52), encoded by 944557.3.2311.peg.
- NAD+ + O-Phospho-4-hydroxy-L-threonine <=> 2-Amino-3-oxo-4-phosphonooxybutyrate + H+ + NADH in the cytoplasm. NAD-dependent threonine 4-phosphate dehydrogenase (EC 1.1.1.262), encoded by 944557.3.2190_6.peg.
- 2-Amino-3-oxo-4-phosphonooxybutyrate + H+ => 3-Amino-2-oxopropyl phosphate + CO2 in the cytoplasm. 4-hydroxythreonine-4-phosphate dehydrogenase (EC 1.1.1.262), encoded by HMPREF9303_RS10255 or WP_004354155.1.
- NAD+ + O-Phospho-4-hydroxy-L-threonine <=> 3-Amino-2-oxopropyl phosphate + CO2 + NADH in the cytoplasm. 4-(phosphonooxy)threonine:NAD oxidoreductase, encoded by HMPREF9303_RS10255 or WP_004354155.1.
- Glyceraldehyde 3-phosphate + L-glutamine + D-ribulose 5-phosphate(2-) => L-glutamate + 3 H2O + H+ + phosphate + Pyridoxal 5-phosphate in the cytoplasm. Pyridoxine biosynthesis glutamine amidotransferase (EC 2.4.2.-), encoded by HMPREF9303_RS12175 or HMPREF9303_RS12170.
- ATP + Pyridoxamine => ADP + H+ + Pyridoxamine 5-phosphate in the cytoplasm. Pyridoxamine Kinase (EC 2.7.1.35), encoded by HMPREF9303_RS11105 or WP_004354392.1.
- ATP + Pyridoxal => ADP + H+ + Pyridoxal 5-phosphate in the cytoplasm. Pyridoxal Kinase (EC 2.7.1.35), encoded by 944557.3.2370_11.peg.
- ATP + Pyridoxine => ADP + H+ + Pyridoxine 5-phosphate in the cytoplasm. Pyridoxine Kinase (EC 2.7.1.35), encoded by WP_004354392.1 or HMPREF9303_RS11105.

Genes: HMPREF9303_RS10255, WP_004354155.1, 944557.3.2225.peg, 944557.3.2311.peg, 944557.3.1266_4.peg, 944557.3.2312_4.peg, 944557.3.2190_6.peg, HMPREF9303_RS12175, HMPREF9303_RS12170, HMPREF9303_RS11105, WP_004354392.1, 944557.3.2370_11.peg